Organism: Kitasatospora cheerisanensis KCTC 2395. Proteins placed by automatic annotation (unreviewed entries).

Sub-pathway: AMP from ADP
Step 1 of 1: adenylate kinase (EC 2.7.4.3). Genes: adk (KCH_32930, A0A066Z350)
  AMP + ATP = 2 ADP [RHEA:12973]

Sub-pathway: AMP from adenine
Step 1 of 1: adenine phosphoribosyltransferase (EC 2.4.2.7). Genes: apt (KCH_14100, A0A066Z9F7)
  AMP + diphosphate = 5-phospho-alpha-D-ribose 1-diphosphate + adenine [RHEA:16609]

Pathway: AMP biosynthesis via salvage pathway (purine metabolism) in Kitasatospora cheerisanensis KCTC 2395.
